Nitrogen metabolism in Ralstonia sp 5 7 47FAA
Subsystem of AGORA2 Ralstonia sp 5 7 47FAA, a genome-scale metabolic model of Ralstonia sp 5 7 47FAA, version 2.01. It holds 10 reactions and 7 genes.

- Cyanate + H2O => Carbamate in the cytosol. carbamate hydro-lyase (EC 4.2.1.104), encoded by 658664.3.peg.317.
- H+ + Nitrous oxide + NADH => H2O + Nitrogen + NAD+ in the cytosol. Nitrogen:(NAD) oxidoreductase (N2O-forming) (EC 1.7.2.4), encoded by 658664.3.peg.1078.
- Menaquinone 8 [cytosol] + Nitrous oxide [periplasm] => H2O [periplasm] + Menaquinol 8 [cytosol] + Nitrogen [periplasm]. Nitrous-oxide reductase (Menaquinol), periplasmatic, no gene assigned.
- Ferricytochrome c + H2O + Nitric oxide <=> Ferrocytochrome C + 2 H+ + Nitrite in the cytosol. Cytochrome cd1 nitrite reductase (EC:1.7.2.1), encoded by 658664.3.1122_43.peg.
- H2O + Nitric oxide + Oxidized azurin <=> 2 H+ + Nitrite + Reduced azurin in the cytosol. Reduced azurin oxygen oxidoreductase, encoded by 658664.3.peg.1122.
- NADH + 2 Nitric oxide + 2 O2 => H+ + NAD+ + 2 Nitrate in the cytosol. nitric oxide dioxygenase (EC 1.14.12.17), encoded by 658664.3.1929_87.peg.
- H+ + NADH + Nitrate => H2O + NAD+ + Nitrite in the cytosol. nitrate reductase NADH (EC 1.7.1.1), encoded by 658664.3.966_34.peg.
- H+ + NADPH + Nitrate => H2O + NADP+ + Nitrite in the cytosol. nitrate reductase NADPH (EC 1.7.1.3), encoded by 658664.3.966_34.peg.
- NADPH + 2 Nitric oxide + 2 O2 => H+ + NADP+ + 2 Nitrate in the cytosol. nitric oxide dioxygenase (EC 1.14.12.17), encoded by 658664.3.1929_87.peg.
- H2O + 2 H+ + (-)-Ureidoglycolate => CO2 + glyoxylate + 2 Ammonium in the cytosol. Ureidoglycolate hydrolase (EC 3.5.3.19), encoded by 658664.3.peg.1170.